Ectoine biosynthesis in Polystyrenella longa

Class: Amine and polyamine biosynthesis. Proteins placed by automatic annotation (unreviewed entries).

Sub-pathway: L-ectoine from L-aspartate 4-semialdehyde
Step 1 of 3: diaminobutyrate--2-oxoglutarate transaminase (EC 2.6.1.76). Genes: ectB (Pla110_23280, A0A518CMZ9)
  L-2,4-diaminobutanoate + 2-oxoglutarate = L-aspartate 4-semialdehyde + L-glutamate [RHEA:11160]
Step 2 of 3: diaminobutyrate acetyltransferase (EC 2.3.1.178). Genes: ectA (Pla110_23270, A0A518CMY6)
  L-2,4-diaminobutanoate + acetyl-CoA = (2S)-4-acetamido-2-aminobutanoate + CoA + H(+) [RHEA:16901]
Step 3 of 3: ectoine synthase (EC 4.2.1.108). Genes: ectC (Pla110_23290, A0A518CN01)
  (2S)-4-acetamido-2-aminobutanoate = L-ectoine + H2O [RHEA:17281]
